Alanine and Aspartate Metabolism in Listeria fleischmannii subsp coloradonensis TTU M1 001
Subsystem of EMBL GEMs Listeria fleischmannii subsp coloradonensis TTU M1 001, a genome-scale metabolic model of Listeria fleischmannii subsp coloradonensis TTU M1 001. It holds 4 reactions and 6 genes.
The model file names no subsystems; reactions are grouped by the subsystem or pathway that their identifiers have in BiGG, VMH, KEGG or MetaCyc, so a group may be only a fragment of its pathway.

- L-Alanine ⇌ D-Alanine in the cytosol. Alanine racemase (EC 5.1.1.1), encoded by WP_007545506.1.
- L-Asparagine + H2O → L-Aspartate + Ammonium in the cytosol. L-asparaginase (EC 3.5.1.38), encoded by WP_007544108.1.
- L-Aspartate + ATP + L-Glutamine + H2O → AMP + L-Asparagine + L-Glutamate + H+ + Diphosphate in the cytosol. Asparagine synthase (glutamine-hydrolysing) (EC 6.3.5.4), encoded by WP_007547043.1 or WP_007547260.1.
- 2-Oxoglutarate + L-Aspartate ⇌ L-Glutamate + Oxaloacetate in the cytosol. Aspartate transaminase (EC 2.6.1.1), encoded by WP_007543736.1 or WP_007544907.1.

Genes: WP_007545506.1, WP_007544108.1, WP_007547043.1, WP_007547260.1, WP_007543736.1, WP_007544907.1